Glycolysis in Culex quinquefasciatus

Class: Carbohydrate degradation. Proteins placed by automatic annotation (unreviewed entries).

Sub-pathway: D-glyceraldehyde 3-phosphate and glycerone phosphate from D-glucose
Step 1 of 4: hexokinase (EC 2.7.1.1); glucokinase (EC 2.7.1.2). Genes: HK (Q3I131)
  D-glucose + ATP = D-glucose 6-phosphate + ADP + H(+) [RHEA:17825]
  a D-hexose + ATP = a D-hexose 6-phosphate + ADP + H(+) [RHEA:22740]
  D-fructose + ATP = D-fructose 6-phosphate + ADP + H(+) [RHEA:16125]
Step 1 of 4: hexokinase (EC 2.7.1.1); glucokinase (EC 2.7.1.2); mannokinase (EC 2.7.1.7). Genes: 6040777 (B0WN38)
  D-glucose + ATP = D-glucose 6-phosphate + ADP + H(+) [RHEA:17825]
  a D-hexose + ATP = a D-hexose 6-phosphate + ADP + H(+) [RHEA:22740]
  D-fructose + ATP = D-fructose 6-phosphate + ADP + H(+) [RHEA:16125]
  D-mannose + ATP = D-mannose 6-phosphate + ADP + H(+) [RHEA:11028]
Step 2 of 4: glucose-6-phosphate isomerase (EC 5.3.1.9). Genes: 6038573 (B0WI25), 6052174 (B0XFQ5)
  alpha-D-glucose 6-phosphate = beta-D-fructose 6-phosphate [RHEA:11816]
Step 3 of 4: 6-phosphofructokinase (EC 2.7.1.11). Genes: 6041022 (B0WNP9)
  beta-D-fructose 6-phosphate + ATP = beta-D-fructose 1,6-bisphosphate + ADP + H(+) [RHEA:16109]
Step 4 of 4: fructose-bisphosphate aldolase (EC 4.1.2.13). Genes: 6042037 (B0WR64)
  beta-D-fructose 1,6-bisphosphate = D-glyceraldehyde 3-phosphate + dihydroxyacetone phosphate [RHEA:14729]

Sub-pathway: D-glyceraldehyde 3-phosphate from glycerone phosphate
Step 1 of 1: triose-phosphate isomerase (EC 5.3.1.1). Genes: 6033672 (B0W5W4)
  D-glyceraldehyde 3-phosphate = dihydroxyacetone phosphate [RHEA:18585]

Sub-pathway: pyruvate from D-glyceraldehyde 3-phosphate
Step 1 of 5: glyceraldehyde-3-phosphate dehydrogenase (phosphorylating) (EC 1.2.1.12); glyceraldehyde-3-phosphate dehydrogenase (NAD(P)(+)) (phosphorylating) (EC 1.2.1.59). Genes: 6037101 (B0WEB5)
  D-glyceraldehyde 3-phosphate + phosphate + NAD(+) = (2R)-3-phospho-glyceroyl phosphate + NADH + H(+) [RHEA:10300]
Step 2 of 5: phosphoglycerate kinase (EC 2.7.2.3). Genes: 6041494 (B0WPW1)
  (2R)-3-phosphoglycerate + ATP = (2R)-3-phospho-glyceroyl phosphate + ADP [RHEA:14801]
Step 5 of 5: pyruvate kinase (EC 2.7.1.40). Genes: 6039907 (B0WL21)
  pyruvate + ATP = phosphoenolpyruvate + ADP + H(+) [RHEA:18157]

Not placed at a step:
Other members. Genes: 6031938 (B0W1N4), 6035832 (B0WB68), 6037058 (B0WE62), 6045166 (B0WYU3), 6048043 (B0X5U4), 6053658 (B0XJ83)
